Organism: Vicia faba var. faba

Inferred computationally, by protein orthology, from the curated rice pathway; names of forms and residue numbers follow that pathway's proteins.

Steps:

1. ent-copalyl diphosphate->ent-cassa-12,15-diene+diphosphate
Inputs: ent-copalyl diphosphate
Outputs: ent-cassa-12,15-diene + PPi
Takes place in: cytosol
Catalysed by: Homologues of ent-Cassadiene synthase (LOC_OS02G36140.1), ent-cassa-12,15-diene synthase activity (EC 4.2.3.28)
Where:
  ent-copalyl diphosphate = 5beta,9alpha,10alpha-labda-8(20),13-dien-15-yl diphosphate
  Homologues of ent-Cassadiene synthase (LOC_OS02G36140.1) = any of Vfaba.Hedin2.R1.1g301280, Vfaba.Hedin2.R1.1g302000, Vfaba.Hedin2.R1.1g302080

Members (3): Vfaba.Hedin2.R1.1g301280, Vfaba.Hedin2.R1.1g302000, Vfaba.Hedin2.R1.1g302080

These steps make up the pathway: Phytocassane biosynthesis
Plant Reactome R-VFA-1119583; GO: diterpene phytoalexin biosynthetic process (GO:0051502)

Part of: Secondary metabolism